Lysine biosynthesis - Exaiptasia diaphana (Aiptasia)
KEGG pathway epa00300
Organism: Exaiptasia diaphana (Aiptasia) (Eukaryotes > Animals > other Eumetazoa > Cnidarians)
Projected from a reference pathway through KEGG orthologs, so not all of it need apply to this organism.
Only part of this genome's gene assignments is listed here.
Class: Metabolism > Amino acid metabolism

## Reactions
  N6-(L-1,3-Dicarboxypropyl)-L-lysine <=> L-Lysine. N6-(L-1,3-Dicarboxypropyl)-L-lysine + NAD+ + H2O <=> L-Lysine + 2-Oxoglutarate + NADH + H+ (R00715, EC 1.5.1.7). Catalysed by saccharopine dehydrogenase (NAD+, L-lysine forming): 110253051.
